Pathway: Glycolysis / Gluconeogenesis - Rapeseed phyllody phytoplasma
KEGG pathway rphy00010
Organism: Rapeseed phyllody phytoplasma (Prokaryotes > Bacteria > Mycoplasmatota > Phytoplasma)
The steps and any description are KEGG's general ones. This genome's genes are matched to them by orthology.
Only part of this genome's gene assignments is listed here.
Class: Metabolism > Carbohydrate metabolism

Glycolysis is the process of converting glucose into pyruvate and generating small amounts of ATP (energy) and NADH (reducing power). It is a central pathway that produces important precursor metabolites: six-carbon compounds of glucose-6P and fructose-6P and three-carbon compounds of glycerone-P, glyceraldehyde-3P, glycerate-3P, phosphoenolpyruvate, and pyruvate. Acetyl-CoA, another important precursor metabolite, is produced by oxidative decarboxylation of pyruvate. When the enzyme genes of this pathway are examined in completely sequenced genomes, the reaction steps of three-carbon compounds from glycerone-P to pyruvate form a conserved core module, which is found in almost all organisms and which sometimes contains operon structures in bacterial genomes. Gluconeogenesis is a synthesis pathway of glucose from noncarbohydrate precursors. It is essentially a reversal of glycolysis with minor variations of alternative paths.

## Glycolysis, core module involving three-carbon compounds (module M00002, complete in this genome)
1) Glycerone phosphate <=> D-Glyceraldehyde 3-phosphate. D-Glyceraldehyde 3-phosphate <=> Glycerone phosphate (R01015, EC 5.3.1.1). Catalysed by triosephosphate isomerase (TIM): tpiA (RP166_3530).
2) D-Glyceraldehyde 3-phosphate <=> 3-Phospho-D-glyceroyl phosphate. D-Glyceraldehyde 3-phosphate + Orthophosphate + NAD+ <=> 3-Phospho-D-glyceroyl phosphate + NADH + H+ (R01061, EC 1.2.1.12). Catalysed by glyceraldehyde 3-phosphate dehydrogenase (phosphorylating): gapA (RP166_3580).
3) 3-Phospho-D-glyceroyl phosphate <=> 3-Phospho-D-glycerate. ATP + 3-Phospho-D-glycerate <=> ADP + 3-Phospho-D-glyceroyl phosphate (R01512, EC 2.7.2.3). Catalysed by phosphoglycerate kinase: pgk (RP166_3570).
4) 3-Phospho-D-glycerate <=> 2-Phospho-D-glycerate. 2-Phospho-D-glycerate <=> 3-Phospho-D-glycerate (R01518, EC 5.4.2.12). Catalysed by 2,3-bisphosphoglycerate-independent phosphoglycerate mutase: gpmI (RP166_4730).
5) 2-Phospho-D-glycerate <=> Phosphoenolpyruvate. 2-Phospho-D-glycerate <=> Phosphoenolpyruvate + H2O (R00658, EC 4.2.1.11). Catalysed by enolase 1/2/3: eno (RP166_4720).
6) Phosphoenolpyruvate => Pyruvate. ATP + Pyruvate <=> ADP + Phosphoenolpyruvate (R00200, EC 2.7.1.40). Catalysed by pyruvate kinase: pyk (RP166_4750).

## Pyruvate oxidation, pyruvate => acetyl-CoA (module M00307, complete in this genome)
1) Pyruvate + Thiamin diphosphate => 2-(alpha-Hydroxyethyl)thiamine diphosphate. Pyruvate + Thiamin diphosphate <=> 2-(alpha-Hydroxyethyl)thiamine diphosphate + CO2 (R00014, EC 1.2.4.1). Catalysed by pyruvate dehydrogenase E1 component subunit alpha: pdhA (RP166_6760); pyruvate dehydrogenase E1 component subunit beta: pdhB (RP166_6770).
2) 2-(alpha-Hydroxyethyl)thiamine diphosphate + Enzyme N6-(lipoyl)lysine <=> [Dihydrolipoyllysine-residue acetyltransferase] S-acetyldihydrolipoyllysine + Thiamin diphosphate (R03270, EC 1.2.4.1). Catalysed by pyruvate dehydrogenase E1 component subunit alpha: pdhA; pyruvate dehydrogenase E1 component subunit beta: pdhB.
3) [Dihydrolipoyllysine-residue acetyltransferase] S-acetyldihydrolipoyllysine <=> Acetyl-CoA + Enzyme N6-(dihydrolipoyl)lysine. Acetyl-CoA + Enzyme N6-(dihydrolipoyl)lysine <=> CoA + [Dihydrolipoyllysine-residue acetyltransferase] S-acetyldihydrolipoyllysine (R02569, EC 2.3.1.12). Catalysed by pyruvate dehydrogenase E2 component (dihydrolipoyllysine-residue acetyltransferase): pdhC (RP166_6780).
  Alternative to steps 1-3: Pyruvate => Acetyl-CoA. Pyruvate + CoA + NAD+ <=> Acetyl-CoA + CO2 + NADH + H+ (R00209, EC 1.2.1.104). Catalysed by pyruvate dehydrogenase E1 component subunit alpha: pdhA; pyruvate dehydrogenase E1 component subunit beta: pdhB; dihydrolipoyl dehydrogenase: pdhD (RP166_6790); pyruvate dehydrogenase E2 component (dihydrolipoyllysine-residue acetyltransferase): pdhC.
4) Enzyme N6-(dihydrolipoyl)lysine <=> Enzyme N6-(lipoyl)lysine. Enzyme N6-(dihydrolipoyl)lysine + NAD+ <=> Enzyme N6-(lipoyl)lysine + NADH + H+ (R07618, EC 1.8.1.4). Catalysed by dihydrolipoyl dehydrogenase: pdhD.

## Glycolysis (Embden-Meyerhof pathway), glucose => pyruvate (module M00001, partly present)
1) alpha-D-Glucose => alpha-D-Glucose 6-phosphate. Reaction R01786 or R02189 or R09085.
2) alpha-D-Glucose 6-phosphate <=> D-Fructose 6-phosphate (R13199, EC 5.3.1.9). Catalysed by glucose-6-phosphate isomerase: pgi (RP166_4710).
3) D-Fructose 6-phosphate => D-Fructose 1,6-bisphosphate. ATP + D-Fructose 6-phosphate <=> ADP + D-Fructose 1,6-bisphosphate (R00756, EC 2.7.1.11). Catalysed by 6-phosphofructokinase 1: pfkA (RP166_4690).
4) D-Fructose 1,6-bisphosphate <=> Glycerone phosphate + D-Glyceraldehyde 3-phosphate (R01068, EC 4.1.2.13). Catalysed by fructose-bisphosphate aldolase, class II: fbaA (RP166_3550).
5) Glycerone phosphate <=> D-Glyceraldehyde 3-phosphate. Reaction R01015 (tpiA), as in step 1 of module M00002.
6) D-Glyceraldehyde 3-phosphate <=> 3-Phospho-D-glyceroyl phosphate. Reaction R01061 (gapA), as in step 2 of module M00002.
7) 3-Phospho-D-glyceroyl phosphate <=> 3-Phospho-D-glycerate. Reaction R01512 (pgk), as in step 3 of module M00002.
8) 3-Phospho-D-glycerate <=> 2-Phospho-D-glycerate. Reaction R01518 (gpmI), as in step 4 of module M00002.
9) 2-Phospho-D-glycerate <=> Phosphoenolpyruvate. Reaction R00658 (eno), as in step 5 of module M00002.
10) Phosphoenolpyruvate => Pyruvate. Reaction R00200 (pyk), as in step 6 of module M00002.

## Further reactions
  alpha-D-Glucose 6-phosphate <=> beta-D-Glucose 6-phosphate (R02739, EC 5.3.1.9). Catalysed by glucose-6-phosphate isomerase: pgi.
  alpha-D-Glucose 6-phosphate <=> beta-D-Fructose 6-phosphate (R02740, EC 5.3.1.9). Catalysed by glucose-6-phosphate isomerase: pgi.

## Modules complete in this genome
  Glycolysis, core module involving three-carbon compounds (M00002)
  Pyruvate oxidation, pyruvate => acetyl-CoA (M00307)
